RNA biosynthesis > RNA polymerase II-dependent transcription > transcription initiation > SNAP snRNA transcription factor complex > component SNAPC1
Sequoiadendron giganteum, MapMan bin assignment (PLAZA 5.0)

Identifier: 15.3.3.7.1
Parent bin: RNA biosynthesis > RNA polymerase II-dependent transcription > transcription initiation > SNAP snRNA transcription factor complex

Genes assigned to this bin (2):
- SEGI_33846
- SEGI_36985
